Ascorbate and aldarate metabolism - Coccomyxa subellipsoidea
KEGG pathway csl00053
Organism: Coccomyxa subellipsoidea (Eukaryotes > Plants > Green algae > Trebouxiophyceae)
Derived from the reference map by orthology, which does not show that the pathway is active here.
Class: Metabolism > Carbohydrate metabolism

Ascorbate biosynthesis, plants, fructose-6P => ascorbate (module M00114, complete in this genome):
1. D-Fructose 6-phosphate => D-Mannose 6-phosphate. D-Mannose 6-phosphate <=> D-Fructose 6-phosphate (R00772, EC 5.3.1.8). Catalysed by mannose-6-phosphate isomerase: COCSUDRAFT_30417, COCSUDRAFT_44335, COCSUDRAFT_44336.
2. D-Mannose 6-phosphate <=> D-Mannose 1-phosphate (R01818, EC 5.4.2.8). Catalysed by phosphomannomutase: COCSUDRAFT_46221, COCSUDRAFT_64649.
3. D-Mannose 1-phosphate => GDP-mannose. GTP + D-Mannose 1-phosphate <=> Diphosphate + GDP-mannose (R00885, EC 2.7.7.13). Catalysed by mannose-1-phosphate guanylyltransferase: COCSUDRAFT_26874.
4. GDP-mannose <=> GDP-L-galactose (R00889, EC 5.1.3.18). Catalysed by GDP-D-mannose 3', 5'-epimerase: COCSUDRAFT_52441.
5. GDP-L-galactose => beta-L-Galactose 1-phosphate. GDP-L-galactose + D-Mannose 1-phosphate <=> beta-L-Galactose 1-phosphate + GDP-mannose (R07678, EC 2.7.7.69). Catalysed by GDP-L-galactose phosphorylase: COCSUDRAFT_13851.
6. beta-L-Galactose 1-phosphate => L-Galactose. beta-L-Galactose 1-phosphate + H2O <=> L-Galactose + Orthophosphate (R07674, EC 3.1.3.93). Catalysed by inositol-phosphate phosphatase / L-galactose 1-phosphate phosphatase: COCSUDRAFT_47143; inositol-phosphate phosphatase / L-galactose 1-phosphate phosphatase / histidinol-phosphatase: COCSUDRAFT_17466.
7. L-Galactose => L-Galactono-1,4-lactone. L-Galactose + NAD+ <=> L-Galactono-1,4-lactone + NADH + H+ (R07675, EC 1.1.1.316). Catalysed by L-galactose dehydrogenase: COCSUDRAFT_18370, COCSUDRAFT_34922.
8. L-Galactono-1,4-lactone => Ascorbate. L-Galactono-1,4-lactone + 2 Ferricytochrome c <=> Ascorbate + 2 Ferrocytochrome c + 2 H+ (R00640, EC 1.3.2.3). Catalysed by L-galactono-1,4-lactone dehydrogenase: COCSUDRAFT_38144.

UDP-GlcA biosynthesis, myo-inositol => GlcA => UDP-GlcA (module M00994, complete in this genome):
1. myo-Inositol => D-Glucuronate. myo-Inositol + Oxygen <=> D-Glucuronate + H2O (R01184, EC 1.13.99.1). Catalysed by inositol oxygenase: COCSUDRAFT_17459.
2. D-Glucuronate <=> D-Glucuronate 1-phosphate. ATP + D-Glucuronate <=> ADP + D-Glucuronate 1-phosphate (R01476, EC 2.7.1.43). Catalysed by glucuronokinase: COCSUDRAFT_31580.
3. D-Glucuronate 1-phosphate => UDP-glucuronate. UTP + D-Glucuronate 1-phosphate <=> Diphosphate + UDP-glucuronate (R01381, EC 2.7.7.64). Catalysed by UDP-sugar pyrophosphorylase: COCSUDRAFT_53808.

Ascorbate biosynthesis, animals, glucose-1P => ascorbate (module M00129, partly present):
1. D-Glucose 1-phosphate => UDP-glucose. UTP + D-Glucose 1-phosphate <=> Diphosphate + UDP-glucose (R00289, EC 2.7.7.64). Catalysed by UDP-sugar pyrophosphorylase: COCSUDRAFT_53808.
2. UDP-glucose => UDP-glucuronate. UDP-glucose + H2O + 2 NAD+ <=> UDP-glucuronate + 2 NADH + 2 H+ (R00286, EC 1.1.1.22). Catalysed by UDPglucose 6-dehydrogenase: COCSUDRAFT_23305, COCSUDRAFT_24270.
3. UDP-glucuronate <=> beta-D-Glucuronoside. UDP-glucuronate + ROH <=> UDP + beta-D-Glucuronoside (R01383, EC 2.4.1.17). Catalysed by glucuronosyltransferase: COCSUDRAFT_46052, COCSUDRAFT_46961, COCSUDRAFT_62318, COCSUDRAFT_65542, COCSUDRAFT_66757.
4. beta-D-Glucuronoside => D-Glucuronate. Reaction R01478. No gene is listed for this step.
5. D-Glucuronate <=> L-Gulonate. L-Gulonate + NADP+ <=> D-Glucuronate + NADPH + H+ (R01481, EC 1.1.1.2). Catalysed by alcohol dehydrogenase (NADP+): COCSUDRAFT_48592, COCSUDRAFT_56609, COCSUDRAFT_56610.
6. L-Gulonate <=> L-Gulono-1,4-lactone. L-Gulono-1,4-lactone + H2O <=> L-Gulonate (R02933, EC 3.1.1.17). Catalysed by gluconolactonase: COCSUDRAFT_39799.
7. L-Gulono-1,4-lactone => Ascorbate. Reaction R03184 then R00647 or R10053. No gene is listed for this step.

Further reactions:
  UDP-glucuronate => D-Glucuronate. UDP-glucuronate + H2O <=> UDP + D-Glucuronate (R08615, EC 2.4.1.17). Catalysed by glucuronosyltransferase: COCSUDRAFT_46052, COCSUDRAFT_46961, COCSUDRAFT_62318, COCSUDRAFT_65542, COCSUDRAFT_66757.
  D-Glucuronolactone <=> D-Glucarate. D-Glucuronolactone + NAD+ + 2 H2O <=> D-Glucarate + NADH + H+ (R02957, EC 1.2.1.3). Catalysed by aldehyde dehydrogenase (NAD+): COCSUDRAFT_12562, COCSUDRAFT_31641, COCSUDRAFT_54894.
  2,5-Dioxopentanoate <=> 2-Oxoglutarate. 2,5-Dioxopentanoate + NADP+ + H2O <=> 2-Oxoglutarate + NADPH + H+ (R00264, EC 1.2.1.3). Catalysed by aldehyde dehydrogenase (NAD+): COCSUDRAFT_12562, COCSUDRAFT_31641, COCSUDRAFT_54894.
  Ascorbate => Dehydroascorbate. Oxygen + 2 Ascorbate <=> 2 Dehydroascorbate + 2 H2O (R00068, EC 1.10.3.3). Catalysed by L-ascorbate oxidase: COCSUDRAFT_64152.
  Dehydroascorbate <=> Ascorbate. Dehydroascorbate + 2 Glutathione <=> Glutathione disulfide + Ascorbate (R01108, EC 1.8.5.1). Catalysed by glutathione dehydrogenase/transferase: COCSUDRAFT_31289, COCSUDRAFT_45129.
  Monodehydroascorbate => Ascorbate. NAD+ + 2 Ascorbate <=> NADH + 2 Monodehydroascorbate + H+ (R00095, EC 1.6.5.4). Catalysed by monodehydroascorbate reductase (NADH): COCSUDRAFT_22455, COCSUDRAFT_33977.
  Ascorbate => Dehydroascorbate. Ascorbate + 2 Ferricytochrome c <=> Dehydroascorbate + 2 Ferrocytochrome c + 2 H+ (R07679, EC 1.3.2.3). Catalysed by L-galactono-1,4-lactone dehydrogenase: COCSUDRAFT_38144.
  Ascorbate => Monodehydroascorbate. 2 Ascorbate + Hydrogen peroxide <=> 2 Monodehydroascorbate + 2 H2O (R09540, EC 1.11.1.11). Catalysed by L-ascorbate peroxidase: COCSUDRAFT_19106, COCSUDRAFT_20424, COCSUDRAFT_26227, COCSUDRAFT_49139, COCSUDRAFT_58469.
  GDP-mannose <=> GDP-L-gulose (R07672, EC 5.1.3.18). Catalysed by GDP-D-mannose 3', 5'-epimerase: COCSUDRAFT_52441.
  GDP-L-gulose <=> GDP-L-galactose (R07673, EC 5.1.3.-). Catalysed by GDP-D-mannose 3', 5'-epimerase: COCSUDRAFT_52441.

Compounds on the reference map, across all species:
Pyruvate; 2-Oxoglutarate; UDP-glucose; Ascorbate; GDP-mannose; myo-Inositol; UDP-glucuronate; D-Glucuronate; D-Arabinose; D-Xylulose 5-phosphate; L-Arabinose; D-Galacturonate; 2,5-Dioxopentanoate; L-Arabinonate; D-Tagaturonate; UDP-D-galacturonate; 3-Dehydro-L-gulonate; D-Arabinono-1,4-lactone; 5-Dehydro-4-deoxy-D-glucarate; 2-Dehydro-3-deoxy-L-arabinonate; L-Gulonate; D-Glucarate; D-Arabinonate; D-Galactarate; L-Gulono-1,4-lactone; Monodehydroascorbate; L-Ribulose 5-phosphate; L-Arabinono-1,4-lactone; L-Galactono-1,4-lactone; 2-Hydroxy-3-oxopropanoate; Threonate; L-Galactose; GDP-L-galactose; D-Glucuronolactone; beta-D-Glucuronoside; 3-Dehydro-L-threonate; L-xylo-Hexulonolactone; L-Xylulose 5-phosphate; 2-Dehydro-3-deoxy-D-xylonate; 2-Dehydro-3-deoxy-D-glucarate; 1-Phospho-alpha-D-galacturonate; (4R,5S)-4,5,6-Trihydroxy-2,3-dioxohexanoate; D-Glucuronate 1-phosphate; L-Xylonate; L-Lyxonate; Dehydroascorbate; Dehydro-D-arabinono-1,4-lactone; 3-Dehydro-L-gulonate 6-phosphate; L-Gulose; L-Gulose 1-phosphate; GDP-L-gulose; beta-L-Galactose 1-phosphate; L-Galactonate; L-Ascorbate 6-phosphate; D-Galactaro-1,5-lactone; D-Galactaro-1,4-lactone; L-Galactono-1,5-lactone

Modules complete in this genome:
  Ascorbate biosynthesis, plants, fructose-6P => ascorbate (M00114)
  UDP-GlcA biosynthesis, myo-inositol => GlcA => UDP-GlcA (M00994)

Related pathways:
  Citrate cycle (TCA cycle); Pentose and glucuronate interconversions; Fructose and mannose metabolism; Amino sugar and nucleotide sugar metabolism; Glyoxylate and dicarboxylate metabolism
